DTDP-L-rhamnose biosynthesis in Streptococcus troglodytae

Class: Carbohydrate biosynthesis. Proteins placed by automatic annotation (unreviewed entries).

Other members. Genes: SRT_13180 (A0A1L7LK86)
